EMBL GEMs Halomonas boliviensis LC1: Carbohydrates and related molecules
Organism: Halomonas boliviensis LC1
6 reactions and 3 genes.
The model file names no subsystems; reactions are grouped by the subsystem or pathway that their identifiers have in BiGG, VMH, KEGG or MetaCyc, so a group may be only a fragment of its pathway.

1. Galactarate dehydratase, EC 4.2.1.42
   D Galactarate => H2O + 5 Dehydro 4 deoxy D glucarate  (cytosol)
   Genes: WP_007111334.1

2. 5 dehydro 4 deoxyglucarate aldolase, EC 4.1.2.20
   5 Dehydro 4 deoxy D glucarate => Pyruvate + 2 Hydroxy 3 oxopropanoate  (cytosol)

3. 2 hydroxy 3 oxopropionate reductase  NAD, EC 1.1.1, 1.1.1.60
   (R)-Glycerate + NAD+ <=> H+ + NADH + 2 Hydroxy 3 oxopropanoate  (cytosol)

4. Glucarate dehydratase, EC 4.2.1.40
   D-Glucarate => H2O + 5 Dehydro 4 deoxy D glucarate  (cytosol)
   Genes: WP_007111333.1

5. Inositol catabolic reactions  lumped
   ATP + 2-Inosose => ADP + Dihydroxyacetone phosphate + 2 H+ + Malonate semialdehyde  (cytosol)

6. Maltodextrin glucosidase  dextrin
   2 H2O + Dextrin => 2 D-Glucose  (cytosol)
   Genes: WP_040480978.1